Organism: Musa acuminata
Source: MapMan bin assignment (PLAZA 5.0)

Genes assigned to this bin (6):
Ma10_g10950 Ma08_g00320 Ma06_g08130 Ma09_g01590 Ma09_g07020 Ma06_g19130

MapMan bin: Amino acid metabolism > biosynthesis > serine family > glycine > serine hydroxymethyltransferase (SHM)
Identifier: 4.1.4.3.1
Parent bin: Amino acid metabolism > biosynthesis > serine family > glycine
